LPS core biosynthesis in Flavobacterium suncheonense GH29-5 = DSM 17707

Class: Bacterial outer membrane biogenesis. Proteins placed by automatic annotation (unreviewed entries).

Member: lipid IVA 3-deoxy-D-manno-octulosonic acid transferase (EC 2.4.99.12). Genes: Q764_11345 (A0A0A2MB04)
  lipid IVA (E. coli) + CMP-3-deoxy-beta-D-manno-octulosonate = alpha-Kdo-(2->6)-lipid IVA (E. coli) + CMP + H(+) [RHEA:28066]
